A KEGG organism pathway
Organism: Dreissena polymorpha (zebra mussel) (Eukaryotes > Animals > other Protostomes > Mollusks)
Derived from the reference map by orthology, which does not show that the pathway is active here.

Reaction sequence 1
Step 1: Tetrahydrofolate <=> 5,10-Methylenetetrahydrofolate. 5,10-Methylenetetrahydrofolate + Glycine + H2O <=> Tetrahydrofolate + L-Serine (R00945, EC 2.1.2.1). Catalysed by glycine hydroxymethyltransferase: 127881182, 127866521.
Step 2: 5,10-Methylenetetrahydrofolate <=> 5,10-Methenyltetrahydrofolate. 5,10-Methylenetetrahydrofolate + NADP+ <=> 5,10-Methenyltetrahydrofolate + NADPH (R01220, EC 1.5.1.5). Catalysed by methylenetetrahydrofolate dehydrogenase (NADP+) / methenyltetrahydrofolate cyclohydrolase / formyltetrahydrofolate synthetase: 127873378. Alternatively: 5,10-Methylenetetrahydrofolate + NAD+ <=> 5,10-Methenyltetrahydrofolate + NADH (R01218, EC 1.5.1.15). Catalysed by methylenetetrahydrofolate dehydrogenase(NAD+) / 5,10-methenyltetrahydrofolate cyclohydrolase: 127851040.
Step 3: 5,10-Methenyltetrahydrofolate <=> 10-Formyltetrahydrofolate. 5,10-Methenyltetrahydrofolate + H2O <=> 10-Formyltetrahydrofolate + H+ (R01655, EC 3.5.4.9). Catalysed by methylenetetrahydrofolate dehydrogenase (NADP+) / methenyltetrahydrofolate cyclohydrolase / formyltetrahydrofolate synthetase: 127873378; methylenetetrahydrofolate dehydrogenase(NAD+) / 5,10-methenyltetrahydrofolate cyclohydrolase: 127851040.
Step 4: 10-Formyltetrahydrofolate <=> Tetrahydrofolate. Tetrahydrofolate + Formate + ATP <=> ADP + Orthophosphate + 10-Formyltetrahydrofolate (R00943, EC 6.3.4.3). Catalysed by methylenetetrahydrofolate dehydrogenase (NADP+) / methenyltetrahydrofolate cyclohydrolase / formyltetrahydrofolate synthetase: 127873378.

Further reactions
- 5-Methyltetrahydrofolate <=> Tetrahydrofolate. 5-Methyltetrahydrofolate + L-Homocysteine <=> Tetrahydrofolate + L-Methionine (R00946, EC 2.1.1.13). Catalysed by 5-methyltetrahydrofolate--homocysteine methyltransferase: 127875446.
- Tetrahydrofolate <=> 5,10-Methylenetetrahydrofolate. [Protein]-S8-aminomethyldihydrolipoyllysine + Tetrahydrofolate <=> Dihydrolipoylprotein + 5,10-Methylenetetrahydrofolate + Ammonia (R04125, EC 2.1.2.10). Catalysed by glycine cleavage system T protein (aminomethyltransferase): 127881211.
- 5,10-Methylenetetrahydrofolate => 5-Methyltetrahydrofolate. 5-Methyltetrahydrofolate + NADP+ <=> 5,10-Methylenetetrahydrofolate + NADPH + H+ (R01224, EC 1.5.1.53). Catalysed by methylenetetrahydrofolate reductase (NADPH): 127881221.
- 5,10-Methylenetetrahydrofolate <=> Dihydrofolate. dUMP + 5,10-Methylenetetrahydrofolate <=> Dihydrofolate + dTMP (R02101, EC 2.1.1.45). Catalysed by thymidylate synthase: 127831017.
- Dihydrofolate <=> Tetrahydrofolate. Tetrahydrofolate + NAD+ <=> Dihydrofolate + NADH + H+ (R00936, EC 1.5.1.3). Catalysed by dihydrofolate reductase: 127863770, 127867019, 127867020, 127867051, 127867052, 127867104, 127867107, 127869449, 127852978.
- Dihydrofolate <=> Tetrahydrofolate. Tetrahydrofolate + NADP+ <=> Dihydrofolate + NADPH + H+ (R00939, EC 1.5.1.3). Catalysed by dihydrofolate reductase: 127863770, 127867019, 127867020, 127867051, 127867052, 127867104, 127867107, 127869449, 127852978.
- 5,10-Methenyltetrahydrofolate => Folinic acid. Folinic acid <=> 5,10-Methenyltetrahydrofolate + H2O (R02300, EC 2.1.2.10). Catalysed by glycine cleavage system T protein (aminomethyltransferase): 127881211.
- Folinic acid => 5,10-Methenyltetrahydrofolate. ATP + Folinic acid + H+ <=> ADP + Orthophosphate + 5,10-Methenyltetrahydrofolate (R02301, EC 6.3.3.2). Catalysed by 5-formyltetrahydrofolate cyclo-ligase: 127876883.
- 5,10-Methenyltetrahydrofolate <=> 5-Formiminotetrahydrofolate. 5-Formiminotetrahydrofolate + H+ <=> 5,10-Methenyltetrahydrofolate + Ammonia (R02302, EC 4.3.1.4). Catalysed by glutamate formiminotransferase / formiminotetrahydrofolate cyclodeaminase: 127858991.
- 5-Formiminotetrahydrofolate <=> Tetrahydrofolate. 5-Formiminotetrahydrofolate + L-Glutamate <=> Tetrahydrofolate + N-Formimino-L-glutamate (R02287, EC 2.1.2.5). Catalysed by glutamate formiminotransferase / formiminotetrahydrofolate cyclodeaminase: 127858991.
- 5,10-Methenyltetrahydrofolate => Tetrahydrofolate. 5'-Phosphoribosylglycinamide + 5,10-Methenyltetrahydrofolate + H2O <=> 5'-Phosphoribosyl-N-formylglycinamide + Tetrahydrofolate (R04326, EC 2.1.2.2). Catalysed by phosphoribosylamine--glycine ligase / phosphoribosylglycinamide formyltransferase / phosphoribosylformylglycinamidine cyclo-ligase: 127880970.
- Folinic acid => Tetrahydrofolate. Folinic acid + L-Glutamate <=> Tetrahydrofolate + N-Formyl-L-glutamate (R03189, EC 2.1.2.5). Catalysed by glutamate formiminotransferase / formiminotetrahydrofolate cyclodeaminase: 127858991.
- 10-Formyltetrahydrofolate => Tetrahydrofolate. 10-Formyltetrahydrofolate + NADP+ + H2O <=> Tetrahydrofolate + CO2 + NADPH + H+ (R00941, EC 1.5.1.6). Catalysed by formyltetrahydrofolate dehydrogenase: 127868705.
- 10-Formyltetrahydrofolate <=> Tetrahydrofolate. 10-Formyltetrahydrofolate + 5'-Phosphoribosylglycinamide <=> Tetrahydrofolate + 5'-Phosphoribosyl-N-formylglycinamide (R04325, EC 2.1.2.2). Catalysed by phosphoribosylamine--glycine ligase / phosphoribosylglycinamide formyltransferase / phosphoribosylformylglycinamidine cyclo-ligase: 127880970.
- 10-Formyltetrahydrofolate <=> Tetrahydrofolate. 10-Formyltetrahydrofolate + 1-(5'-Phosphoribosyl)-5-amino-4-imidazolecarboxamide <=> Tetrahydrofolate + 1-(5'-Phosphoribosyl)-5-formamido-4-imidazolecarboxamide (R04560, EC 2.1.2.3). Catalysed by phosphoribosylaminoimidazolecarboxamide formyltransferase / IMP cyclohydrolase: 127859380, 127860913.
- Folate => Tetrahydrofolate. Tetrahydrofolate + 2 NAD+ <=> Folate + 2 NADH + 2 H+ (R00937, EC 1.5.1.3). Catalysed by dihydrofolate reductase: 127863770, 127867019, 127867020, 127867051, 127867052, 127867104, 127867107, 127869449, 127852978.
- Folate => Tetrahydrofolate. Tetrahydrofolate + 2 NADP+ <=> Folate + 2 NADPH + 2 H+ (R00940, EC 1.5.1.3). Catalysed by dihydrofolate reductase: 127863770, 127867019, 127867020, 127867051, 127867052, 127867104, 127867107, 127869449, 127852978.
- Folate <=> Dihydrofolate. Dihydrofolate + NAD+ <=> Folate + NADH + H+ (R02235, EC 1.5.1.3). Catalysed by dihydrofolate reductase: 127863770, 127867019, 127867020, 127867051, 127867052, 127867104, 127867107, 127869449, 127852978.
- Folate <=> Dihydrofolate. Dihydrofolate + NADP+ <=> Folate + NADPH + H+ (R02236, EC 1.5.1.3). Catalysed by dihydrofolate reductase: 127863770, 127867019, 127867020, 127867051, 127867052, 127867104, 127867107, 127869449, 127852978.

The pathway described above: One carbon pool by folate - Dreissena polymorpha (zebra mussel)
KEGG pathway dpol00670
Class: Metabolism > Metabolism of cofactors and vitamins

Modules complete in this genome
- Methionine degradation (M00035)
- C1-unit interconversion, eukaryotes (M00141)
- Cysteine biosynthesis, homocysteine + serine => cysteine (M00338)
- Glycine cleavage system (M00621)
